Crown root development

Organism: Sorghum bicolor
Source: Plant Reactome R-SBI-9030680

Inferred computationally, by protein orthology, from the curated rice pathway; names of forms and residue numbers follow that pathway's proteins.

Parent pathway: Root structure development

Steps (the source gives no order; links and order are inferred where one step's product is used by another):

Reaction 1: Expression of CRL6
Outputs: LOC8080707
Location: nucleoplasm
Followed by: step 2

Reaction 2: Expression of IAA6
Outputs: LOC110433889
Location: nucleoplasm
Positive regulators: LOC8080707

Reaction 3: Expression of FSM
Outputs: LOC8078671
Location: nucleoplasm

Members (3): LOC110433889, LOC8078671, LOC8080707